Pantothenate and CoA biosynthesis - Streptomyces qaidamensis
KEGG pathway stsi00770
Organism: Streptomyces qaidamensis (Prokaryotes > Bacteria > Actinomycetota > Streptomyces)
Derived from the reference map by orthology, which does not show that the pathway is active here.
Class: Metabolism > Metabolism of cofactors and vitamins

Pantothenate biosynthesis, valine/L-aspartate => pantothenate (module M00119, complete in this genome):
1. L-Valine <=> 3-Methyl-2-oxobutanoic acid. L-Valine + 2-Oxoglutarate <=> 3-Methyl-2-oxobutanoic acid + L-Glutamate (R01214, EC 2.6.1.42). Catalysed by branched-chain amino acid aminotransferase: A4E84_07635, A4E84_28270.
2. 3-Methyl-2-oxobutanoic acid => 2-Dehydropantoate. 5,10-Methylenetetrahydrofolate + 3-Methyl-2-oxobutanoic acid + H2O <=> Tetrahydrofolate + 2-Dehydropantoate (R01226, EC 2.1.2.11). Catalysed by 3-methyl-2-oxobutanoate hydroxymethyltransferase: A4E84_11655.
3. 2-Dehydropantoate <=> (R)-Pantoate. (R)-Pantoate + NADP+ <=> 2-Dehydropantoate + NADPH + H+ (R02472, EC 1.1.1.169). Catalysed by 2-dehydropantoate 2-reductase: A4E84_12265, A4E84_33735.
4. New starting compound: L-Aspartate => beta-Alanine. L-Aspartate <=> beta-Alanine + CO2 (R00489, EC 4.1.1.11). Catalysed by aspartate 1-decarboxylase: A4E84_35535; tyrosine decarboxylase / aspartate 1-decarboxylase: A4E84_01155.
5. (R)-Pantoate + beta-Alanine => Pantothenate. ATP + (R)-Pantoate + beta-Alanine <=> AMP + Diphosphate + Pantothenate (R02473, EC 6.3.2.1). Catalysed by pantoate--beta-alanine ligase: A4E84_22780.

Coenzyme A biosynthesis, pantothenate => CoA (module M00120, complete in this genome):
1. Pantothenate => D-4'-Phosphopantothenate. ATP + Pantothenate <=> ADP + D-4'-Phosphopantothenate (R03018, EC 2.7.1.33). Catalysed by type I pantothenate kinase: A4E84_24440; type III pantothenate kinase: A4E84_22795.
2. D-4'-Phosphopantothenate => (R)-4'-Phosphopantothenoyl-L-cysteine. CTP + D-4'-Phosphopantothenate + L-Cysteine <=> CMP + Diphosphate + (R)-4'-Phosphopantothenoyl-L-cysteine (R04231, EC 6.3.2.5). Catalysed by phosphopantothenoylcysteine decarboxylase / phosphopantothenate---cysteine ligase: A4E84_07235.
3. (R)-4'-Phosphopantothenoyl-L-cysteine => Pantetheine 4'-phosphate. (R)-4'-Phosphopantothenoyl-L-cysteine <=> Pantetheine 4'-phosphate + CO2 (R03269, EC 4.1.1.36). Catalysed by phosphopantothenoylcysteine decarboxylase / phosphopantothenate---cysteine ligase: A4E84_07235.
4. Pantetheine 4'-phosphate <=> Dephospho-CoA. ATP + Pantetheine 4'-phosphate <=> Diphosphate + Dephospho-CoA (R03035, EC 2.7.7.3). Catalysed by pantetheine-phosphate adenylyltransferase: A4E84_28545.
5. Dephospho-CoA => CoA. ATP + Dephospho-CoA <=> ADP + CoA (R00130, EC 2.7.1.24). Catalysed by dephospho-CoA kinase: A4E84_10285.

Further reactions:
  3-Aminopropanal => beta-Alanine. 3-Aminopropanal + NAD+ + H2O <=> beta-Alanine + NADH + H+ (R00904, EC 1.2.1.3). Catalysed by aldehyde dehydrogenase (NAD+): A4E84_03710, A4E84_08555, A4E84_12050, A4E84_22605, A4E84_25380, A4E84_35915, A4E84_39590.
  CoA + Apo-[acyl-carrier protein] => Acyl-carrier protein + Adenosine 3',5'-bisphosphate. CoA + Apo-[acyl-carrier protein] <=> Adenosine 3',5'-bisphosphate + Acyl-carrier protein (R01625, EC 2.7.8.7). Catalysed by holo-[acyl-carrier protein] synthase: A4E84_24465; enterobactin synthetase component D / holo-[acyl-carrier protein] synthase: A4E84_34265.
  Acyl-carrier protein => Pantetheine 4'-phosphate + Apo-[acyl-carrier protein]. Acyl-carrier protein + H2O <=> Pantetheine 4'-phosphate + Apo-[acyl-carrier protein] (R01623, EC 3.1.4.14). Catalysed by [acyl-carrier-protein] phosphodiesterase: A4E84_34260.
  Pyruvate => (S)-2-Acetolactate. (S)-2-Acetolactate + CO2 <=> 2 Pyruvate (R00226, EC 2.2.1.6). Catalysed by acetolactate synthase I/II/III large subunit: A4E84_14600, A4E84_22105, A4E84_28185; acetolactate synthase I/III small subunit: A4E84_28190.
  (S)-2-Acetolactate => (R)-2,3-Dihydroxy-3-methylbutanoate. (R)-2,3-Dihydroxy-3-methylbutanoate + NADP+ <=> (S)-2-Acetolactate + NADPH + H+ (R04439, EC 1.1.1.86). Catalysed by ketol-acid reductoisomerase: A4E84_28195.
  (R)-2,3-Dihydroxy-3-methylbutanoate => 3-Methyl-2-oxobutanoic acid. (R)-2,3-Dihydroxy-3-methylbutanoate <=> 3-Methyl-2-oxobutanoic acid + H2O (R04441, EC 4.2.1.9). Catalysed by dihydroxy-acid dehydratase: A4E84_22940.
  5,6-Dihydrouracil => 3-Ureidopropionate. 5,6-Dihydrouracil + H2O <=> 3-Ureidopropionate (R02269, EC 3.5.2.2). Catalysed by dihydropyrimidinase: A4E84_33085.
  3-Ureidopropionate => beta-Alanine. 3-Ureidopropionate + H2O <=> beta-Alanine + CO2 + Ammonia (R00905, EC 3.5.1.6). Catalysed by beta-ureidopropionase: A4E84_01165, A4E84_33065, A4E84_33080; beta-ureidopropionase / N-carbamoyl-L-amino-acid hydrolase: A4E84_16145.
  Pantetheine => Pantetheine 4'-phosphate. ATP + Pantetheine <=> ADP + Pantetheine 4'-phosphate (R02971, EC 2.7.1.33). Catalysed by type I pantothenate kinase: A4E84_24440; type III pantothenate kinase: A4E84_22795.
  N-((R)-Pantothenoyl)-L-cysteine => (R)-4'-Phosphopantothenoyl-L-cysteine. ATP + N-((R)-Pantothenoyl)-L-cysteine <=> ADP + (R)-4'-Phosphopantothenoyl-L-cysteine (R04391, EC 2.7.1.33). Catalysed by type I pantothenate kinase: A4E84_24440; type III pantothenate kinase: A4E84_22795.

Modules complete in this genome:
  Valine/isoleucine biosynthesis, pyruvate => valine / 2-oxobutanoate => isoleucine (M00019)
  Pantothenate biosynthesis, valine/L-aspartate => pantothenate (M00119)
  Coenzyme A biosynthesis, pantothenate => CoA (M00120)
